Lagging strand synthesis

Organism: Capsicum annuum
Source: Plant Reactome R-CAN-9675885

Inferred computationally, by protein orthology, from the curated rice pathway; names of forms and residue numbers follow that pathway's proteins.

Part of: DNA strand Elongation

Steps in order:

Step 1: Formation of Okazaki fragments
Inputs: Processive complex
Outputs: Processive complex:Okazaki fragment
Compartment: nucleoplasm
Enzyme or catalyst: DNA polymerase delta tetramer, DNA-directed DNA polymerase activity (EC 2.7.7.7)
Where:
  Processive complex = complex of DNA polymerase delta tetramer, RNA primer:DNA primer:origin duplex:PCNA homotrimer
  DNA polymerase delta tetramer = complex of T459_26387, LOC107872166, T459_24741, Homologues of POLD4
  Homologues of POLD4 = any of LOC107873211, LOC107870635
  RNA primer:DNA primer:origin duplex:PCNA homotrimer = complex of RNA primer:origin duplex:DNA primer, PCNA homotrimer
  RNA primer:origin duplex:DNA primer = complex of DNA primer, RNA primer:origin duplex:DNA polymerase alpha:primase complex
  RNA primer:origin duplex:DNA polymerase alpha:primase complex = complex of RNA primer, origin of replication, DNA polymerase alpha:primase
  DNA polymerase alpha:primase = complex of Homologues of POLA1, T459_27908, T459_22899, Ghost homologue of POLA4
  Homologues of POLA1 = any of T459_05488, T459_05487
  PCNA homotrimer = complex of 3 LOC107875498
  Processive complex:Okazaki fragment = complex of Processive complex, Okazaki fragment
Follows, from another pathway: Formation of Processive complex (in Leading strand synthesis)
Followed by: step 2

Step 2: Formation of Flap intermediate
Inputs: Processive complex:Okazaki fragment
Outputs: Processive complex:Okazaki fragment:Flap
Compartment: nucleoplasm
Where:
  Processive complex:Okazaki fragment:Flap = complex of Processive complex:Okazaki fragment, Flap
Followed by: step 3

Step 3: Binding of RPA to the Flap
Inputs: RPA-C + Processive complex:Okazaki fragment:Flap
Outputs: Processive complex:Okazaki fragment:Flap:RPA heterotrimer
Compartment: nucleoplasm
Where:
  RPA-C = complex of Homologues of RPA3, Ghost homologue of RPA1C, Ghost homologue of RPA2C
  Homologues of RPA3 = any of LOC107842274, T459_26391
  Processive complex:Okazaki fragment:Flap:RPA heterotrimer = complex of Processive complex:Okazaki fragment:Flap, RPA-C

Participating genes (12): LOC107842274, LOC107870635, LOC107872166, LOC107873211, LOC107875498, T459_05487, T459_05488, T459_22899, T459_24741, T459_26387, T459_26391, T459_27908